Organism: Chitinophaga varians. Proteins placed by automatic annotation (unreviewed entries).

Sub-pathway: L-threonine from L-aspartate
Step 1 of 5: aspartate kinase (EC 2.7.2.4). Genes: HGH92_01175 (A0A847RMQ9), HGH92_16195 (A0A847RXQ5)
  L-aspartate + ATP = 4-phospho-L-aspartate + ADP [RHEA:23776]
Step 1 of 5: aspartate kinase (EC 2.7.2.4); homoserine dehydrogenase (EC 1.1.1.3). Genes: thrA (HGH92_01305, A0A847RA42)
  L-aspartate + ATP = 4-phospho-L-aspartate + ADP [RHEA:23776]
  L-homoserine + NAD(+) = L-aspartate 4-semialdehyde + NADH + H(+) [RHEA:15757]
  L-homoserine + NADP(+) = L-aspartate 4-semialdehyde + NADPH + H(+) [RHEA:15761]
Step 2 of 5: aspartate-semialdehyde dehydrogenase (EC 1.2.1.11). Genes: asd (HGH92_10375, A0A847RNM9)
  L-aspartate 4-semialdehyde + phosphate + NADP(+) = 4-phospho-L-aspartate + NADPH + H(+) [RHEA:24284]
Step 3 of 5: homoserine dehydrogenase (EC 1.1.1.3). Genes: HGH92_05115 (A0A847RL29)
  L-homoserine + NADP(+) = L-aspartate 4-semialdehyde + NADPH + H(+) [RHEA:15761]
Step 4 of 5: homoserine kinase (EC 2.7.1.39). Genes: thrB (HGH92_01310, A0A847RU86)
  L-homoserine + ATP = O-phospho-L-homoserine + ADP + H(+) [RHEA:13985]
Step 5 of 5: threonine synthase (EC 4.2.3.1). Genes: thrC (HGH92_01315, A0A847RIW8)
  O-phospho-L-homoserine + H2O = L-threonine + phosphate [RHEA:10840]

Pathway: L-threonine biosynthesis (amino-acid biosynthesis) in Chitinophaga varians.
